C5-Branched dibasic acid metabolism - Desulforamulus ruminis
KEGG pathway dru00660
Organism: Desulforamulus ruminis (Prokaryotes > Bacteria > Clostridia > Desulforamulus)
The steps and any description are KEGG's general ones. This genome's genes are matched to them by orthology.
Class: Metabolism > Carbohydrate metabolism

Isoleucine biosynthesis, pyruvate => 2-oxobutanoate (module M00535, partly present):
(1) Pyruvate => (R)-2-Methylmalate. Reaction R07399. No gene is listed for this step.
(2) (R)-2-Methylmalate <=> 2-Methylmaleate. (R)-2-Methylmalate <=> 2-Methylmaleate + H2O (R03896, EC 4.2.1.35). Catalysed by 3-isopropylmalate/(R)-2-methylmalate dehydratase large subunit: Desru_0362, Desru_1308; 3-isopropylmalate/(R)-2-methylmalate dehydratase small subunit: Desru_0363, Desru_1309.
(3) 2-Methylmaleate <=> D-erythro-3-Methylmalate. 2-Methylmaleate + H2O <=> D-erythro-3-Methylmalate (R03898, EC 4.2.1.35). Catalysed by 3-isopropylmalate/(R)-2-methylmalate dehydratase large subunit: Desru_0362, Desru_1308; 3-isopropylmalate/(R)-2-methylmalate dehydratase small subunit: Desru_0363, Desru_1309.
(4) D-erythro-3-Methylmalate <=> 2-Oxobutanoate. 2-Oxobutanoate + CO2 + NADH + H+ <=> D-erythro-3-Methylmalate + NAD+ (R00994, EC 1.1.1.85). Catalysed by 3-isopropylmalate dehydrogenase: Desru_0364.

Further reactions:
  Pyruvate => (S)-2-Acetolactate. (S)-2-Acetolactate + CO2 <=> 2 Pyruvate (R00226, EC 2.2.1.6). Catalysed by acetolactate synthase I/II/III large subunit: Desru_0357, Desru_0360; acetolactate synthase I/III small subunit: Desru_0358, Desru_0734.
  L-threo-3-Methylaspartate <=> L-Glutamate (R00262, EC 5.4.99.1). Catalysed by methylaspartate mutase sigma subunit: Desru_0924; methylaspartate mutase epsilon subunit: Desru_0926.
  Itaconate <=> Itaconyl-CoA. ATP + Itaconate + CoA <=> ADP + Orthophosphate + Itaconyl-CoA (R02404, EC 6.2.1.5). Catalysed by succinyl-CoA synthetase alpha subunit: Desru_2252, Desru_3837; succinyl-CoA synthetase beta subunit: Desru_2253, Desru_3836.
  L-threo-3-Methylaspartate => Mesaconate. L-threo-3-Methylaspartate <=> Mesaconate + Ammonia (R03696, EC 4.3.1.2). Catalysed by methylaspartate ammonia-lyase: Desru_0927.
